MapMan bin: Protein biosynthesis > organelle machinery > mitochondrial ribosome > small ribosomal subunit proteome > component mtRPS5
Species: Lotus japonicus
Database: MapMan bin assignment (PLAZA 5.0)
Identifier: 17.7.1.2.4
Parent bin: Protein biosynthesis > organelle machinery > mitochondrial ribosome > small ribosomal subunit proteome

Genes assigned to this bin (2):
- Lj3g0009966
- LjContig00389g0015553
